MapMan bin: Cell wall organisation > cellulose > cellulose synthase complex (CSC) > CSC assembly > regulatory protein (STELLO)
Species: Panicum hallii
Database: MapMan bin assignment (PLAZA 5.0)
Identifier: 21.1.1.2.1
Parent bin: Cell wall organisation > cellulose > cellulose synthase complex (CSC) > CSC assembly

Genes assigned to this bin (2):
- Pahal.2G472100
- Pahal.3G294400
